A KEGG organism pathway
Organism: Blautia luti (Prokaryotes > Bacteria > Clostridia > Blautia)
Projected from a reference pathway through KEGG orthologs, so not all of it need apply to this organism.
Only part of this genome's gene assignments is listed here.

Reactions
* Succinate + Quinone => Fumarate + Hydroquinone. Quinone + Succinate <=> Hydroquinone + Fumarate (R02164, EC 1.3.5.1). Catalysed by succinate dehydrogenase flavoprotein subunit: sdhA (Blut17040_33570); succinate dehydrogenase iron-sulfur subunit: sdhB (Blut17040_33560).
* Ubiquinone + NADH + H+ => Ubiquinol + NAD+. Ubiquinone + NADH + H+ + 4 H+ <=> Ubiquinol + NAD+ + 4 H+ (R11945, EC 7.1.1.2). Catalysed by NADH-quinone oxidoreductase subunit E: nuoE (Blut17040_18760); NADH-quinone oxidoreductase subunit F: nuoF (Blut17040_18750); NADH-quinone oxidoreductase subunit G: Blut17040_18740.

Other genes on the map
* Blut17040_09290: RNA degradosome polyphosphate kinase [K00937; EC 2.7.4.1]
* Blut17040_10320: polyphosphate kinase [K00937; EC 2.7.4.1]
* atpF_1 (Blut17040_02440): F-type H+-transporting ATPase subunit b [K02109]
* atpF_2 (Blut17040_29130): F-type H+-transporting ATPase subunit b [K02109]
* Blut17040_29140: hypothetical protein [K02110]
* atpA_1 (Blut17040_02460): F0F1 ATP synthase subunit alpha [K02111; EC 7.1.2.2, 7.2.2.1]
* atpA_2 (Blut17040_29110): F0F1 ATP synthase subunit alpha [K02111; EC 7.1.2.2, 7.2.2.1]
* atpD_1 (Blut17040_02480): F0F1 ATP synthase subunit beta [K02112; EC 7.1.2.2, 7.2.2.1]
* atpD_2 (Blut17040_29090): F0F1 ATP synthase subunit beta [K02112; EC 7.1.2.2, 7.2.2.1]
* atpH_1 (Blut17040_02450): F-type H+-transporting ATPase subunit delta [K02113]
* atpH_2 (Blut17040_29120): F-type H+-transporting ATPase subunit delta [K02113]
* Blut17040_02490: hypothetical protein [K02114]
* atpG_1 (Blut17040_02470): F-type H+-transporting ATPase subunit gamma [K02115]
* atpG_2 (Blut17040_29100): F-type H+-transporting ATPase subunit gamma [K02115]
* Blut17040_32110: V-type ATP synthase subunit A [K02117; EC 7.1.2.2, 7.2.2.1]
* Blut17040_32090: V-type ATP synthase subunit F [K02122]
* Blut17040_00100: putative manganese-dependent inorganic diphosphatase [K15986; EC 3.6.1.1]

This pathway is Oxidative phosphorylation - Blautia luti.
KEGG pathway blui00190
Class: Metabolism > Energy metabolism

Modules complete in this genome
* F-type ATPase, prokaryotes and chloroplasts (M00157)
